Hydrogen sulfide biosynthesis in Streptomyces violaceoruber

Class: Sulfur metabolism. Proteins placed by automatic annotation (unreviewed entries).

Sub-pathway: sulfite from sulfate
Step 2 of 3: adenylyl-sulfate kinase (EC 2.7.1.25). Genes: cysC (B1H20_29020, A0A1V0UIB4)
  adenosine 5'-phosphosulfate + ATP = 3'-phosphoadenylyl sulfate + ADP + H(+) [RHEA:24152]
